Organism: Novacetimonas hansenii C110, genome GCF_014843995.1 (Alphaproteobacteria); 7 of 7 orthologous groups of one pathway present.

- SsuD, Pyrimidine monooxygenase RutA (COG2141; EC 1.14.99.46): IFJ82_RS03135 (WP_003621803.1, 459 aa), IFJ82_RS03160 (WP_040511058.1, 389 aa), IFJ82_RS03165 (WP_062809484.1, 481 aa), IFJ82_RS10845 (WP_192264543.1, 336 aa), IFJ82_RS10870 (WP_075631841.1, 336 aa), IFJ82_RS10875 (WP_192264553.1, 322 aa), IFJ82_RS11040 (WP_192264587.1, 357 aa)
- PncA, Ureidoacrylate amidohydrolase (COG1335; EC 3.5.1.110): IFJ82_RS06400 (WP_192266012.1, 205 aa), IFJ82_RS10995 (WP_192264576.1, 189 aa), IFJ82_RS11090 (WP_003619102.1, 220 aa), IFJ82_RS14095 (WP_003618841.1, 188 aa)
- RidA, Enamine deaminase RidA (COG0251; EC 3.5.99.10): IFJ82_RS01075 (WP_192265309.1, 117 aa), IFJ82_RS01510 (WP_192265360.1, 121 aa), IFJ82_RS02405 (WP_003621537.1, 116 aa), IFJ82_RS04170 (WP_192265713.1, 150 aa), IFJ82_RS14680 (WP_003617519.1, 116 aa), IFJ82_RS14895 (WP_003617435.1, 155 aa)
- NfnB, Malonic semialdehyde reductase (COG0778; EC 1.1.1.298): IFJ82_RS00045 (WP_075632451.1, 277 aa), IFJ82_RS00270 (WP_192265208.1, 194 aa), IFJ82_RS02480 (WP_192266290.1, 212 aa), IFJ82_RS04625 (WP_040513061.1, 199 aa), IFJ82_RS07305 (WP_003620272.1, 202 aa), IFJ82_RS08190 (WP_062808843.1, 203 aa), IFJ82_RS11045 (WP_192264589.1, 290 aa)
- YdfG, 3-hydroxy acid dehydrogenase (COG4221; 1.1.1.298;EC 1.1.1.381): IFJ82_RS01775 (WP_192265402.1, 58 aa), IFJ82_RS04810 (WP_003621234.1, 252 aa), IFJ82_RS08255 (WP_192263739.1, 246 aa), IFJ82_RS08465 (WP_075632336.1, 251 aa), IFJ82_RS09170 (WP_003619578.1, 248 aa), IFJ82_RS10940 (WP_192264560.1, 247 aa)
- RutF, NADH-flavin reductase (COG1853; EC 1.5.1.42): IFJ82_RS00830 (WP_003616827.1, 164 aa), IFJ82_RS03145 (WP_192265582.1, 174 aa)
- UraA, Xanthine/uracil permease (COG2233): IFJ82_RS15510 (WP_040511304.1, 447 aa)

Pathway or system: Pyrimidine degradation.
